Two-component system - Cupriavidus taiwanensis
KEGG pathway cti02020
Organism: Cupriavidus taiwanensis (Prokaryotes > Bacteria > Betaproteobacteria > Cupriavidus)
Genes are placed on KEGG's reference pathway by orthology. The organism may not use every step.
Class: Environmental Information Processing > Signal transduction

Interactions and regulation (reference wiring, genes placed by orthology):
  Orthophosphate is linked to phoR (relation type not given).
  phoR activates phoB by phosphorylation.
  Nitrate/Nitrite is linked to narX (relation type not given).
  narX activates narL by phosphorylation.
  narL induces expression of narG, narH, narJ, narI and fdnG.
  Potassium cation is linked to envZ/RALTA_B2059 [envZ]/RALTA_A0542 [envZ] (relation type not given).
  envZ/RALTA_B2059 [envZ]/RALTA_A0542 [envZ] activates ompR/RALTA_A0541 [ompR]/RALTA_B2060 [ompR] by phosphorylation.
  creC activates creB by phosphorylation.
  cpxR induces expression of degQ/degP.
  D-Glucose is linked to RALTA_B1675 [rcsC]/RALTA_B1802 [rcsC]/RALTA_B1805 [rcsC] (relation type not given).
  Copper is linked to copS/czcS (relation type not given).
  copS/czcS activates czcR/copR by phosphorylation.
  RALTA_B0907 [evgS] activates RALTA_B0908 [evgA]/RALTA_B0131 [evgA] by phosphorylation.
  RALTA_A0492 [fimZ] induces expression of ampC.
  L-Noradrenaline/L-Adrenaline activates RALTA_A1341 [qseC].
  RALTA_A1341 [qseC] activates RALTA_A1340 [qseB] by phosphorylation.
  RALTA_A1340 [qseB] induces expression of fliC, fliA, motA, flhD/RALTA_B1340 [flhD] and flhC1/flhC2.
  Potassium cation activates kdpD.
  kdpD activates kdpE by phosphorylation.
  kdpE induces expression of kdpA, kdpB and kdpC.
  RALTA_A1925 [tctE]/RALTA_A3183 [tctE] activates RALTA_A1924 [tctD]/RALTA_A3184 [tctD] by phosphorylation.
  RALTA_A1924 [tctD]/RALTA_A3184 [tctD] induces expression of conserved hypothetical protein/RALTA_A3176 [tctA], conserved hypothetical protein and conserved hypothetical protein/RALTA_A3174 [tctC]/RALTA_A1651 [tctC].
  glnD activates glnK_B.
  glnK_B activates ntrB.
  ntrB activates ntrC by phosphorylation.
  Nitrogen is linked to ntrB and RALTA_A3150 [ntrY] (relation type not given).
  RALTA_A3150 [ntrY] activates RALTA_A3149 [ntrX] by phosphorylation.
  RALTA_A3149 [ntrX] induces expression of nifA.
  Succinate/(S)-Malate/L-Aspartate is linked to dctB1 (relation type not given).
  dctB1 activates dctD1 by phosphorylation.
  dctD1 induces expression of dctA3/dctA1.
  pehS activates the complex of pehR + rpoN by phosphorylation.
  The complex of pehR + rpoN induces expression of RALTA_A0505 [pilA].
  L-Noradrenaline/L-Adrenaline is linked to RALTA_A1341 [qseC] (relation type not given).
  The complex of pilJ + cheW1 + pilI activates RALTA_A0722 [pilG] and pilH by phosphorylation.
  The complex of cheA + aer group (aer, RALTA_A1836 [tsr], RALTA_B0238 [tsr], RALTA_B0243 [mcp], RALTA_A0020 [mcp], RALTA_B1631 [mcp], RALTA_B2227 [mcp], RALTA_B0346 [mcp]) + cheW3/cheW2 activates cheY2/cheY1, cheB/RALTA_B0791 [cheB]/RALTA_B0792 [cheBR] and RALTA_B2017 [cheV] by phosphorylation.
  cheB/RALTA_B0791 [cheB]/RALTA_B0792 [cheBR] inhibits aer group by demethylation.
  cheR/RALTA_B0792 [cheBR] activates aer group by methylation.
  The complex of RALTA_B1763 [wspA] + RALTA_B1764 [wspB]/RALTA_B1766 [wspD] + RALTA_B1767 [wspE] activates RALTA_B1769 [wspR] and RALTA_B1768 [wspF] by phosphorylation.
  RALTA_B1768 [wspF] inhibits RALTA_B1763 [wspA] by demethylation.
  RALTA_B1769 [wspR] is linked to 3',5'-Cyclic diGMP (relation type not given).
  RALTA_B1765 [wspC] activates RALTA_B1763 [wspA] by methylation.
  CAI-1 is linked to RALTA_B0317 [cqsS] (relation type not given).
  rpoN induces expression of dctB2.
  dctB2 activates dctD2 by phosphorylation.
  dctD2 induces expression of ansB1, gltL, gltK, gltJ and gltI1/gltI2.
  L-Glutamate is linked to dctB2 (relation type not given).
  RALTA_A0146 [regB] activates RALTA_A0145 [regA] by phosphorylation.
  RALTA_A0145 [regA] induces expression of cycA/putative cytochrome C precurseur/RALTA_A3023 [CYC], nifA, petA, petB, petC, ccoN, ccoO, ccoQ, ccoP, cydA/appC and cytB/appB.
  3-Hydroxy-palmitic acid methyl ester is linked to phcS (relation type not given).
  phcS activates phcR by phosphorylation.
  phcR indirectly inhibits phcA.
  phcA induces expression of XpsR1.
  phcA represses expression of pehS and pehR.
  XpsR1 represses expression of epsA/RALTA_B0029 [wza].
  XpsR1 induces expression of epsP/wzb/RALTA_A1136 [wzb] and wzc/epsB/RALTA_B0021 [etk-wzc].
  flgM inhibits fliA.

Genes:
  phoR (RALTA_A1969): sensory histidine kinase in two-component regulatory system with PhoB [K07636; EC 2.7.13.3]
  phoB (RALTA_A1970): DNA-binding response regulator in two-component regulatory system with PhoR [K07657]
  phoD (RALTA_B0704): similar to phoD; Phosphodiesterase/alkaline phosphatase Domain [K01113; EC 3.1.3.1]
  pstS (RALTA_A1975): Phosphate-binding periplasmic protein, ABC transporter [K02040]
  phoC (RALTA_B1143): Major phosphate-irrepressible acid phosphatase precursor [K09474; EC 3.1.3.2]
  RALTA_B2059: sensory histidine kinase in two-component regulatory system [K07638; EC 2.7.13.3]
  envZ (RALTA_A1376): sensory histidine kinase in two-component regulatory system with OmpR, regulates ompF and ompC expression, senses osmolarity (OmpR family) [K07638; EC 2.7.13.3]
  RALTA_A0542: putative sensor histine kinase [K07638; EC 2.7.13.3]
  ompR (RALTA_A1377): response regulator in two-component regulatory system with EnvZ, regulates ompF and ompC expression (OmpR family) [K07659]
  RALTA_A0541: putative response regulator, OmpR family [K07659]
  RALTA_B2060: response regulator in two-component regulatory system, OmpR family [K07659]
  cpxR (RALTA_B1810): response regulator in two-component regulatory system with CpxA, regulates genes involved in folding/degrading periplasmic proteins (OmpR family) [K07662]
  degQ (RALTA_A2061): serine endoprotease [K04771; EC 3.4.21.107]
  degP (RALTA_B0169): PERIPLASMIC PROTEASE; contains two PDZ domain [K04771; EC 3.4.21.107]
  creC (RALTA_A0234): sensory histidine kinase [K07641; EC 2.7.13.3]
  creB (RALTA_A0235): response regulator, CheY family [K07663]
  mdtA (RALTA_A0540): multidrug efflux system, subunit A [K07799]
  mdtB (RALTA_A0539): multidrug efflux system, subunit B [K07788]
  mdtC (RALTA_A0538): multidrug efflux system, subunit C [K07789]
  copS (RALTA_B1970): sensory histidine kinase in two-component regulatory system with CopR, regulation of copper resistance, senses copper ions [K07644; EC 2.7.13.3]
  czcS (RALTA_B1457): Sensor histine kinase of the two component regulatory system, heavy metal resistance operon czcCBA activation [K07644; EC 2.7.13.3]
  czcR (RALTA_B1458): response regulator in two-component regulatory system, regulation of heavy metal resistance operon czcCBA [K07665]
  copR (RALTA_B1969): response regulator in two-component regulatory system with CopS, regulation of copper resistance [K07665]
  RALTA_A1341: putative sensor histidine kinase [K07645; EC 2.7.13.3]
  RALTA_A1340: putative response regulator, CheY family [K07666]
  RALTA_B1340: Transcriptional activator, similar to flhD [K02403]
  flhD (RALTA_B0245): transcriptional activator flhD [K02403]
  flhC1 (RALTA_B0246): Flagellar transcriptional activator flhC; sigma factor [K02402]
  flhC2 (RALTA_B0741): Flagellar transcriptional activator [K02402]
  fliC (RALTA_B2128): FliC: flagellar biosynthesis; flagellin, filament structural protein [K02406]
  fliA (RALTA_B0272): RNA polymerase sigma factor for flagellar operon; sigma-70 factor family; Sigma-F factor; Sigma-27; Sigma-28 [K02405]
  motA (RALTA_B0247): MotA: chemotaxis protein; proton conductor component of motor, torque generator [K02556]
  kdpD (RALTA_A0979): sensor histidine kinase in two-component regulatory system wtih KdpE, regulation of potassium translocation [K07646; EC 2.7.13.3]
  kdpE (RALTA_A0980): response regulator (OmpR family) in two-component regulatory system with KdpD, regulation of potassium translocation [K07667]
  kdpA (RALTA_A0976): P-type ATPase, high-affinity potassium transport system, A chain [K01546]
  kdpB (RALTA_A0977): P-type ATPase, high-affinity potassium transport system, B chain [K01547; EC 7.2.2.6]
  kdpC (RALTA_A0978): P-type ATPase, high-affinity potassium transport system, C chain [K01548]
  RALTA_A1925: putative sensor histidine kinase [K07649; EC 2.7.13.3]
  RALTA_A3183: putative SENSOR histidine KINASE [K07649; EC 2.7.13.3]
  RALTA_A1924: Putative response regulator, CheY family [K07774]
  RALTA_A3184: putative response regulator [K07774]
  RALTA_A3176: conserved hypothetical protein, DUF112 [K07793]
  conserved hypothetical protein (RALTA_B0775): putative membrane protein; integral membrane protein DUF112 [K07793]
  conserved hypothetical protein (RALTA_A2267): putative TRANSMEMBRANE PROTEIN [K07793]
  conserved hypothetical protein (RALTA_B1773): putative TRANSMEMBRANE PROTEIN [K07793]
  conserved hypothetical protein (RALTA_A3175): putative membrane protein [K07794]
  conserved hypothetical protein (RALTA_B0774): putative membrane protein [K07794]
  conserved hypothetical protein (RALTA_B1774): putative TRANSMEMBRANE PROTEIN [K07794]
  conserved hypothetical protein (RALTA_A2266): putative TRANSMEMBRANE PROTEIN [K07794]
  RALTA_A3174: conserved hypothetical protein, UPF0065 [K07795]
  conserved hypothetical protein (RALTA_B0773): putative exported protein; UPF0065 [K07795]
  RALTA_A1651: conserved hypothetical protein, UPF0065 [K07795]
  ctaA (RALTA_A0296): CYTOCHROME C oxidase assembly protein, AA3 subunit-CONTROLLING TRANSMEMBRANE PROTEIN [K02259; EC 1.17.99.9]
  dnaA (RALTA_A0001): chromosomal replication initiator protein DnaA, DNA-binding transcriptional dual regulator [K02313]
  acrD (RALTA_A3058): aminoglycoside/multidrug efflux pump (RND family) [K18095]
  RALTA_B1745: putative citrate lyase/aldolase [K01644; EC 4.1.3.34]
  RALTA_A2134: putative citrate LYASE PROTEIN [K01644; EC 4.1.3.34]
  RALTA_B0531: putative HpcH/HpaI aldolase/citrate lyase family [K01644; EC 4.1.3.34]
  RALTA_B1739: putative citrate lyase/aldolase [K01644; EC 4.1.3.34]
  narX (RALTA_B2097): NarX, PUTATIVE TRANSMEMBRANE NITRATE/NITRITE SENSOR KINASE TRANSCRIPTION REGULATOR PROTEIN [K07673; EC 2.7.13.3]
  narL (RALTA_B2098): response regulator in two-component regulatory system with NarX, regulates anaerobic respiration and fermentation (LuxR/UhpA familiy) [K07684]
  narG (RALTA_B2042): nitrate reductase 1, alpha subunit [K00370; EC 1.7.5.1, 1.7.99.-]
  narH (RALTA_B2043): nitrate reductase 1, Fe-S (beta) subunit [K00371; EC 1.7.5.1, 1.7.99.-]
  narI (RALTA_B2045): nitrate reductase 1, cytochrome b(NR), gamma subunit [K00374; EC 1.7.5.1, 1.7.99.-]
  narJ (RALTA_B2044): Respiratory nitrate reductase subunit [K00373]
  fdnG (RALTA_B1681): Formate dehydrogenase, nitrate-inducible, major subunit (Formate dehydrogenase-N alpha subunit) (FDH-N alpha subunit) (Anaerobic formate dehydrogenase major subunit) [K08348; EC 1.17.5.3]
  RALTA_B1675: two-component sensor protein histidine kinase [K07677; EC 2.7.13.3]
  RALTA_B1802: two-component sensor response receiver component, histidine kinase [K07677; EC 2.7.13.3]
  RALTA_B1805: two-component sensor response receiver component, histidine kinase [K07677; EC 2.7.13.3]
  RALTA_B1674: putative transcriptional regulator, signal receiver N-trem domain,LuxR C-term domain [K07687]
  RALTA_B1804: response regulator in two-component regulatory system, transcriptional regulator LuxR [K07687]
  RALTA_B1795: putative Response regulator receiver protein, cheY family [K07687]
  RALTA_B1803: response regulator in two-component regulatory system, transcriptional regulator LuxR [K07687]
  RALTA_B0907: putative sensor hybrid histidine kinase [K07679; EC 2.7.13.3]
  RALTA_B0908: putative response regulator, LuxR family [K07690]
  RALTA_B0131: putative Response regulator receiver, LuxR family [K07690]
  RALTA_A0492: putative transcriptional regulator, response receiver CheY domain, HTH LuxR domain [K07688]
  ampC (RALTA_B1200): beta-lactamase/D-ala carboxypeptidase; penicillin resistance, penicillin-binding protein (PBP) [K01467; EC 3.5.2.6]
  RALTA_A0996: putative Fatty acid desaturase, family 2 [K10255; EC 1.14.19.23, 1.14.19.45]
  htrE (RALTA_B1806): fimbrial biogenesis outer membrane usher protein [K07347]
  flp-1 (RALTA_A0702): Flp pilin component [K02651]
  RALTA_B0189: putative Flp/Fap pilin component [K02651]
  flp-2 (RALTA_A0701): Flp pilin component [K02651]
  RALTA_B0192: putative Flp pilus assembly CpaB [K02279]
  rcpC (RALTA_A0697): PILUS ASSEMBLY TRANSMEMBRANE PROTEIN [K02279]
  cpaC (RALTA_A0696): pilus assembly secretion protein [K02280]
  RALTA_B0193: putative Type II secretion system protein; putative precursor [K02280]
  RALTA_B0194: putative response receiver involved in pilum assembly [K02282]
  tadZ (RALTA_A0691): Flp pilus assembly protein, ATPase [K02282]
  RALTA_B0195: putative cpaF1, type II secretion system ATP_binding component [K02283; EC 7.4.2.8]
  cpaF (RALTA_A0690): Tad secretion sytem protein, secretion ATPase [K02283; EC 7.4.2.8]
  tadB (RALTA_A0689): Tad secretion system, secretion accessory protein [K12510]
  RALTA_B0196: Type II secretion system protein [K12510]
  tadC (RALTA_A0688): Tad secretion system, secretion accessory protein [K12511]
  RALTA_B0197: Type II secretion system protein [K12511]
  RALTA_B0198: putative type II secretion system protein, contains TPR repeats [Intracellular trafficking and secretion] [K27079]
  RALTA_B0200: conserved hypothetical protein [K27080]
  glnD (RALTA_A1693): uridylyltransferase [K00990; EC 2.7.7.59]
  glnK_B (RALTA_A0736): regulatory protein (P-II) for nitrogen assimilation by glutamine synthetase (ATase) [K04751]
  ntrB (RALTA_A1878): Nitrogen regulation protein NR(II) [K07708; EC 2.7.13.3]
  ntrC (RALTA_A1877): Nitrogen regulation protein NR(I) [K07712]
  RALTA_A3150: putative SENSOR HISTIDINE KINASE [K13598; EC 2.7.13.3]
  RALTA_A3149: putative RESPONSE REGULATOR [K13599]
  nifA (pRALTA_0366): NifA transcriptional activator [K02584]
  RALTA_B0424: putative two-component signal transduction system ATPase, Sigma-54 interaction and FIS domains [K07713]
  RALTA_B2117: Transcriptional regulatory protein, sigma-54 interaction domain, HTH Fis-type [K07713]
  atoE (RALTA_B1425): Short-chain fatty acids transporter [K02106]
  RALTA_A0113: putative acetyl-CoA acetyltransferase with thiolase domain [K00626; EC 2.3.1.9]
  RALTA_B0504: putative beta-ketoadipyl CoA thiolase [K00626; EC 2.3.1.9]
  RALTA_B0510: putative beta-ketoadipyl CoA thiolase with thiolase-like domain, phenylacetic acid degradation [K00626; EC 2.3.1.9]
  RALTA_B0598: putative ACETYL-COA ACETYLTRANSFERASE (ACETOACETYL-COA THIOLASE) PROTEIN [K00626; EC 2.3.1.9]
  RALTA_B1528: putative acetyl-CoA acetyltransferase with thiolase domain [K00626; EC 2.3.1.9]
  pRALTA_0081: acetyl-CoA acetyltransferase [K00626; EC 2.3.1.9]
  phaA (RALTA_A1351): Acetyl-CoA acetyltransferase (beta-ketothiolase) [K00626; EC 2.3.1.9]
  RALTA_A1469: putative 3-ketoacyl-CoA thiolase / acetyl-CoA acetyltransferase [K00626; EC 2.3.1.9]
  bktB (RALTA_A1359): acetyl-CoA acetyltransferase, thiolase [K00626; EC 2.3.1.9]
  RALTA_A1209: putative nonspecific lipid-transfer protein, thiolase sterol carrier protein, ACETYL-COA C-ACETYLTRANSFERASE [K00626; EC 2.3.1.9]
  dctB1 (RALTA_A0239): sensor histiidne kinase, transcriptional regulator of C4-DICARBOXYLATE TRANSPORT [K10125; EC 2.7.13.3]
  dctD1 (RALTA_A0238): transcriptional response regulator, C4-DICARBOXYLATE TRANSPORT RESPONSE REGULATOR [K10126]
  dctA3 (RALTA_A3044): citrate and C4-dicarboxylic acids transport protein (DAACS family) [K11103]
  dctA1 (RALTA_A0240): citrate and C4-dicarboxylic acids transport protein (DAACS family) [K11103]
  pehS (RALTA_A2689): TRANSMEMBRANE SENSOR HISTIDINE KINASE TRANSCRIPTION REGULATOR [K02668; EC 2.7.13.3]
  pehR (RALTA_A2688): response regulator receiver, FIS type, sigma 54 interacting region [K02667]
  rpoN (RALTA_A0331): sigma N (sigma 54) factor of RNA polymerase [K03092]
  RALTA_A0505: type IV secretion system prepilin [K02650]
  cheR (RALTA_B0252): Chemotaxis protein methyltransferase [K00575; EC 2.1.1.80]
  RALTA_B0792: Putative chemotaxis methyltransferase protein; contains Methylesterase domain (CheB), Methylase of chemotaxis methyl-accepting proteins domain (CheR), signal transduction histidine domain (NitrB), signal receiver (Rec) domain [K13924; EC 2.1.1.80, 3.1.1.61]
  RALTA_B0243: MCP: Methyl-accepting chemotaxis protein, chemotaxis sensory transducer [K03406]
  RALTA_A0020: putative METHYL-ACCEPTING CHEMOTAXIS TRANSMEMBRANE receptor [K03406]
  RALTA_B1631: chemotaxis sensory transducer protein [K03406]
  RALTA_B2227: Putative methyl-accepting chemotaxis protein, transmembrane [K03406]
  RALTA_B0346: METHYL-ACCEPTING CHEMOTAXIS TRANSDUCER TRANSMEMBRANE PROTEIN [K03406]
  RALTA_A1836: methyl-accepting chemotaxis protein [K05874]
  RALTA_B0238: MCP: methyl-accepting chemotaxis protein [K05874]
  aer (RALTA_B0242): Flavoprotein, mediates positive aerotactic responses; signal transducer [K03776]
  cheW3 (RALTA_B0241): chemotaxis protein; regulation [K03408]
  cheW2 (RALTA_B0250): chemotaxis protein; regulation [K03408]
  cheA (RALTA_B0249): chemotactic sensory histidine kinase (soluble) [K03407; EC 2.7.13.3]
  cheY2 (RALTA_B0255): Chemotaxis protein cheY; chemotactic response regulator [K03413]
  cheY1 (RALTA_B0240): chemotactic response regulator, transmits chemoreceptor signals to flagelllar motor components [K03413]
  cheB (RALTA_B0254): chemotactic response regulator; methylesterase, in two-component regulatory system with CheA, e [K03412; EC 3.1.1.61, 3.5.1.44]
  RALTA_B0791: chemotaxis protein-glutamate methylesterase [K03412; EC 3.1.1.61, 3.5.1.44]
  RALTA_B2017: putative Response regulator receiver, CheW-like domain [K03415]
  pilJ (RALTA_A0725): TWITCHING MOTILITY TRANSMEMBRANE PROTEIN, Methyl-accepting chemotaxis protein [K02660]
  pilI (RALTA_A0724): TWITCHING MOTILITY PROTEIN, CheW domain [K02659]
  cheW1 (RALTA_A0726): Response regulator receiver of TWO COMPONENT REGULATORY system (SENSOR HISTIDINE KINASE AND RESPONSE REGULATOR HYBRID) TRANSCRIPTION REGULATOR PROTEIN [K06596]
  RALTA_A0722: putative response regulator receiver, CheY family [K02657]
  pilH (RALTA_A0723): TWITCHING MOTILITY TWO-COMPONENT RESPONSE REGULATOR receiver, CheY family [K02658]
  RALTA_B1765: chemotaxis receptor methyltransferase [K13486]
  RALTA_B1763: Methyl-accepting chemotaxis sensory transducer, Histidine kinase [K13487]
  RALTA_B1764: chemotaxis signal transducer, CheW-like protein [K13488]
  RALTA_B1766: signal transducer, CheW-like protein [K13489]
  RALTA_B1767: Response regulator receiver ATP-binding histidine kinase, cheA family [K13490]
  RALTA_B1768: Chemotaxis response regulator methylesterase, CheB type [K13491; EC 3.1.1.61]
  RALTA_B1769: Response regulator receiver, putative diguanylate cyclase (GGDEF domain) [K11444; EC 2.7.7.65]
  RALTA_B0317: Putative TRANSMEMBRANE SENSOR HISTIDINE KINASE [K10916; EC 2.7.13.3, 3.1.3.-]
  RALTA_A1248: putative Tripartite ATP-independent periplasmic transporter, DctM subunit [K11690]
  dctB2 (RALTA_A0650): C4-DICARBOXYLATE TRANSPORT SENSOR KINASE TRANSCRIPTION REGULATOR PROTEIN [K17060; EC 2.7.13.3]
  dctD2 (RALTA_A0649): C4-DICARBOXYLATE TRANSPORT RESPONSE REGULATOR TRANSCRIPTION REGULATOR PROTEIN [K17061]
  gltL (RALTA_A0431): glutamate/aspartate transport protein; ABC superfamily, atp_binding component [K10004; EC 7.4.2.1]
  gltK (RALTA_A0430): glutamate/aspartate transport protein; ABC superfamily, membrane component [K10002]
  gltJ (RALTA_A0429): glutamate/aspartate transport protein; ABC superfamily, membrane component [K10003]
  gltI1 (RALTA_A0428): glutamate/aspartate transport protein; ABC superfamily, periplasmic binding component [K10001]
  gltI2 (RALTA_A0758): glutamate/aspartate ABC transporter,periplasmic binding component [K10001]
  ansB1 (RALTA_A1603): periplasmic L-asparaginase II [K05597; EC 3.5.1.38]
  RALTA_A0224: putative transcriptional regulator, crp family [K10914]
  RALTA_B0701: putative transcriptional regulator, Crp family [K10914]
  RALTA_B1105: putative cyclic nucleotide-binding protein [K10914]
  putative transcriptional regulator (RALTA_B1147): CRP/Fnr family [K10914]
  RALTA_B0448: Putative transcription regulator, Crp family [K10914]
  putative transcriptional regulator (pRALTA_0082): Crp family [K10914]
  RALTA_B1922: putative cyclic nucleotide-binding regulatory protein [K10914]
  RALTA_A0146: putative sensor histidine kinase [K15011; EC 2.7.13.3]
  RALTA_A0145: putative response regulator, RegA/PrrA/ActR family (CheY-like receiver domain + Fis-type HTH domain) [K15012]
  petA (RALTA_A2857): CYTOCHROME bC1 complex (ubiquinol:ferricytochrome c oxidoreductase), Rieske iron-sulfur subunit [K00411; EC 7.1.1.8]
  petB (RALTA_A2856): CYTOCHROME bC1 complex (ubiquinol:ferricytochrome c oxidoreductase), transmembrane subunit [K00412]
  petC (RALTA_A2855): CYTOCHROME bC1 complex (ubiquinol:ferricytochrome c oxidoreductase), transmembrane subunit [K00413]
  cycA (RALTA_B2084): Cytochrome c2 precursor [K08738]
  RALTA_A3023: sulfite oxidation cytochrome c subunit 551/552 [K08738]
  putative cytochrome C precurseur (RALTA_B0667): similar to cytochrome c-551 from Pseudomonas aeruginosa [K08738]
  ccoN (RALTA_A1864): Cytochrome C oxidase cbb3-type, subunit I [K00404; EC 7.1.1.9]
  ccoO (RALTA_A1863): Cytochrome C oxidase cbb3-type, mono-heme subunit II [K00405]
  ccoQ (RALTA_A1862): Cytochrome C oxidase cbb3-type, membrane subunit [K00407]
  ccoP (RALTA_A1861): Cytochrome C oxidase cbb3-type, di-heme subunit III [K00406]
  cydA (RALTA_B1725): Cytochrome bd ubiquinol oxidase, subunit I [K00425; EC 7.1.1.7]
  appC (RALTA_B1080): Cytochrome bd ubiquinol oxidase, subunit I [K00425; EC 7.1.1.7]
  cytB (RALTA_B1726): Cytochrome bd ubiquinol oxidase, subunit II [K00426; EC 7.1.1.7]
  appB (RALTA_B1079): Cytochrome bd ubiquinol oxidase, subunit II [K00426; EC 7.1.1.7]
  pRALTA_0238: Outer membrane efflux protein precursor [K12340]
  tolC (RALTA_A2357): Type I secretion outer membrane protein, TolC [K12340]
  phcB (RALTA_A2595): REGULATORY PROTEIN, putative S-adenosyl-L-methionine-dependent methyltransferase [K19620]
  phcS (RALTA_A2594): SENSOR HISTIDINE KINASE, repressor of PhcA [K19621; EC 2.7.13.3]
  phcR (RALTA_A2593): RESPONSE REGULATOR, CheY family; repressor of PhcA [K19622]
  phcA (RALTA_A2619): transcriptional regulator, LysR family [K19624]
  XpsR1 (RALTA_A1631): transcriptional regulator XpsR [K19667]
  epsA (RALTA_A1640): polysaccharide export outer membrane protein epsA precursor (EPS I polysaccharide export system) [K01991]
  RALTA_B0029: putative exopolysaccharide export outer membrane protein, putative precursor [K01991]
  epsP (RALTA_A1639): low molecular weight protein-tyrosine-phosphatase (EPS I polysaccharide export protein) [K25307; EC 3.1.3.48]
  wzb (RALTA_B0028): low molecular weight protein-tyrosine-phosphatase [K25307; EC 3.1.3.48]
  RALTA_A1136: putative Protein-tyrosine-phosphatase [K25307; EC 3.1.3.48]
  wzc (RALTA_B0027): tyrosine-protein kinase [K16692; EC 2.7.10.3]
  epsB (RALTA_A1638): tyrosine-protein kinase (EPS I polysaccharide export protein epsB) [K16692; EC 2.7.10.3]
  RALTA_B0021: tyrosine protein kinase [K16692; EC 2.7.10.3]
  flgM (RALTA_B0275): Putative negative regulator of flagellin synthesis, anti-sigma-28 factor [K02398]
